Nitrogen metabolism - Gemmatimonas groenlandica
KEGG pathway ggr00910
Organism: Gemmatimonas groenlandica (Prokaryotes > Bacteria > Gemmatimonadota > Gemmatimonas)
The steps and any description are KEGG's general ones. This genome's genes are matched to them by orthology.
Only part of this genome's gene assignments is listed here.
Class: Metabolism > Energy metabolism

The biological process of the nitrogen cycle is a complex interplay among different microorganisms catalyzing different reactions, where nitrogen is found in various oxidation states ranging from +5 in nitrate to -3 in ammonia. The core nitrogen cycle involves four reduction pathways and two oxidation pathways. Nitrogen fixation is the process of reducing atmospheric molecular nitrogen to ammonia, a biologically useful reduced form incorporated into amino acids and other vital compounds. The ability of fixing atmospheric nitrogen by the nitrogenase enzyme complex is present in restricted prokaryotes (diazotrophs). The other reduction pathways are assimilatory nitrate reduction and dissimilatory nitrate reduction both for conversion to ammonia, and denitrification. Denitrification is a respiration in which nitrate or nitrite is reduced as a terminal electron acceptor under low oxygen or anoxic conditions, producing gaseous nitrogen compounds (N2, NO and N2O) to the atmosphere. The two oxidation pathways are nitrification and anaerobic ammonium oxidation (anammox). Nitrification is the oxidation of ammonia (NH3) with oxygen into nitrite followed by the oxidation of nitrite into nitrate. The first step is performed by ammonia-oxidizing microorganisms (e.g., Nitrosomonas and Nitrosococcus) and the second step by nitrite-oxidizing microorganisms (e.g., Nitrobacter). Anammox is a biochemical process of oxidizing ammonium (NH4+) into dinitrogen gas (N2) using nitrite as an electron acceptor. It occurs in the anammoxosome, a membrane bound compartment inside the cytoplasm, of anammox bacteria (e.g., Planctomycetes).

## Reactions
Nitrite => Nitric oxide. Nitric oxide + H2O + Ferricytochrome c <=> Nitrite + Ferrocytochrome c + H+ (R00783, EC 1.7.2.1). Catalysed by nitrite reductase (NO-forming): HKW67_07785.
Nitrite => Nitric oxide. Nitric oxide + H2O + Oxidized azurin <=> Nitrite + Reduced azurin + H+ (R00785, EC 1.7.2.1). Catalysed by nitrite reductase (NO-forming): HKW67_07785.
L-Glutamine => L-Glutamate. 2 L-Glutamate + 2 Oxidized ferredoxin <=> L-Glutamine + 2-Oxoglutarate + 2 Reduced ferredoxin + 2 H+ (R00021, EC 1.4.7.1). Catalysed by glutamate synthase (ferredoxin): gltB (HKW67_20475).
L-Glutamate <=> Ammonia. L-Glutamate + NAD+ + H2O <=> 2-Oxoglutarate + Ammonia + NADH + H+ (R00243, EC 1.4.1.3). Catalysed by glutamate dehydrogenase (NAD(P)+): HKW67_06080.
L-Glutamate <=> Ammonia. L-Glutamate + NADP+ + H2O <=> 2-Oxoglutarate + Ammonia + NADPH + H+ (R00248, EC 1.4.1.3). Catalysed by glutamate dehydrogenase (NAD(P)+): HKW67_06080.
CO2 => HCO3-. HCO3- + H+ <=> CO2 + H2O (R10092, EC 4.2.1.1). Catalysed by carbonic anhydrase: HKW67_01680.
